FMN biosynthesis in Agrobacterium oryzihabitans

Class: Cofactor biosynthesis. Proteins placed by automatic annotation (unreviewed entries).

Sub-pathway: FMN from riboflavin (ATP route)
Step 1 of 1: riboflavin kinase (EC 2.7.1.26); FAD synthase (EC 2.7.7.2). Genes: G3A56_07665 (A0A7L5BGC2)
  riboflavin + ATP = FMN + ADP + H(+) [RHEA:14357]
  FMN + ATP + H(+) = FAD + diphosphate [RHEA:17237]
